AGORA2 Clostridium clostridioforme 90A6: Glycolysis/gluconeogenesis
Organism: Clostridium clostridioforme 90A6
38 reactions and 91 genes.

1. 6-phospho-beta-glucosidase, EC 3.2.1.86
   H2O + Salicin 6-phosphate → 2-(Hydroxymethyl)phenol + D-Glucose 6-phosphate  (cytosol)
   Genes: WP_002587034.1 or HMPREF1083_RS20775 or HMPREF1083_RS00465 or HMPREF1083_RS07180

2. alpha-D-Glucose 6-phosphate ketol-isomerase, EC 5.3.1.9
   D-Glucose 6-phosphate ⇌ beta-D-glucose 6-phosphate  (cytosol)
   Genes: HMPREF1083_RS29055 or WP_002585462.1 or HMPREF1083_RS12585

3. beta-D-Glucose 6-phosphate ketol-isomerase, EC 5.3.1.9
   beta-D-glucose 6-phosphate ⇌ D-Fructose 6-phosphate  (cytosol)
   Genes: HMPREF1083_RS12585 or HMPREF1083_RS29055 or WP_002585462.1

4. Phosphofructokinase, EC 2.7.1.11
   ATP + D-Fructose 6-phosphate → ADP + D-Fructose 1,6-bisphosphate + H+  (cytosol)
   Genes: 999406.3.3691_22.peg or 999406.3.3725_22.peg or 999406.3.4066_22.peg or 999406.3.4832_22.peg or 999406.3.5216_22.peg

5. Fructose-Bisphosphate Aldolase, EC 4.1.2.13
   D-Fructose 1,6-bisphosphate ⇌ Dihydroxyacetone phosphate + Glyceraldehyde 3-phosphate  (cytosol)
   Genes: 999406.3.167_5.peg or 999406.3.1692_5.peg or 999406.3.3425_5.peg or 999406.3.3723_5.peg or 999406.3.3724_5.peg or 999406.3.4793_5.peg or 999406.3.4864_5.peg or 999406.3.808_4.peg

6. Triose-Phosphate Isomerase, EC 5.3.1.1
   Dihydroxyacetone phosphate ⇌ Glyceraldehyde 3-phosphate  (cytosol)
   Genes: 999406.3.3692_45.peg or 999406.3.3726_45.peg or 999406.3.5192_45.peg

7. Glyceraldehyde-3-Phosphate Dehydrogenase, EC 1.2.1.12, 1.2.1.59
   Glyceraldehyde 3-phosphate + NAD+ + phosphate ⇌ 3-Phospho-D-glyceroyl phosphate + H+ + NADH  (cytosol)
   Genes: 999406.3.5190_11.peg

8. Acylphosphatase, EC 3.6.1.7
   3-Phospho-D-glyceroyl phosphate + H2O → 3-Phospho-D-glycerate + H+ + phosphate  (cytosol)
   Genes: HMPREF1083_RS04385

9. Phosphoglycerate Kinase, EC 2.7.2.3
   3-Phospho-D-glycerate + ATP ⇌ 3-Phospho-D-glyceroyl phosphate + ADP  (cytosol)
   Genes: 999406.3.5191_30.peg

10. Diphosphoglyceromutase, EC 5.4.2.4
   3-Phospho-D-glyceroyl phosphate ⇌ 2,3-bisphosphonato-D-glycerate(5-) + H+  (cytosol)
   Genes: HMPREF1083_RS22305

11. D-Glyceraldehyde-3-phosphate:NADP+ oxidoreductase(phosphorylating), EC 1.2.1.13, 1.2.1.59
   Glyceraldehyde 3-phosphate + NADP+ + phosphate ⇌ 3-Phospho-D-glyceroyl phosphate + H+ + NADPH  (cytosol)
   Genes: 999406.3.1670_12.peg

12. Phosphoglycerate Mutase, EC 5.4.2.1, 5.4.2.11, 5.4.2.12
   D-Glycerate 2-phosphate ⇌ 3-Phospho-D-glycerate  (cytosol)

13. Fructose-Bisphosphatase, EC 3.1.3.11
   D-Fructose 1,6-bisphosphate + H2O → D-Fructose 6-phosphate + phosphate  (cytosol)
   Genes: 999406.3.191_9.peg or 999406.3.2087_9.peg

14. Pyrophosphate--fructose 6-phosphate 1-phosphotransferase, beta subunit (EC 2.7.1.90)
   D-Fructose 6-phosphate + Diphosphate → D-Fructose 1,6-bisphosphate + H+ + phosphate  (cytosol)
   Genes: 999406.3.742_26.peg or 999406.3.748_26.peg

15. Glucose-6-Phosphate Isomerase, EC 5.3.1.9
   D-Glucose 6-phosphate ⇌ D-Fructose 6-phosphate  (cytosol)
   Genes: 999406.3.1471_27.peg

16. Phosphoglucomutase, EC 5.4.2.2, 5.4.2.5, 5.4.2.8
   D-Glucose 1-phosphate ⇌ D-Glucose 6-phosphate  (cytosol)
   Genes: WP_002587292.1 or WP_002587323.1

17. Salicin 6 phosphate glucohydrolase, EC 3.2.1.86
   H2O + Salicin 6-phosphate → 2-(Hydroxymethyl)phenol + beta-D-glucose 6-phosphate  (cytosol)
   Genes: (WP_002587034.1 or HMPREF1083_RS00465 or HMPREF1083_RS20775 or HMPREF1083_RS07180) or (HMPREF1083_RS07180 or HMPREF1083_RS00465 or HMPREF1083_RS20775 or WP_002587034.1)

18. Arbutin 6-phosphate glucohydrolase, EC 3.2.1.86
   Arbutin 6-phosphate + H2O → D-Glucose 6-phosphate + Hydroquinone  (cytosol)
   Genes: WP_002587034.1 or HMPREF1083_RS20775 or HMPREF1083_RS00465 or HMPREF1083_RS07180

19. Arbutin 6-phosphate glucohydrolase, EC 3.2.1.86
   Arbutin 6-phosphate + H2O → beta-D-glucose 6-phosphate + Hydroquinone  (cytosol)
   Genes: (HMPREF1083_RS00465 or HMPREF1083_RS20775 or HMPREF1083_RS07180 or WP_002587034.1) or (HMPREF1083_RS20775 or HMPREF1083_RS00465 or HMPREF1083_RS07180 or WP_002587034.1)

20. alcohol dehydrogenase (ethanol), EC 1.1.1.1, 1.1.1.71
   Ethanol + NAD+ ⇌ Acetaldehyde + H+ + NADH  (cytosol)
   Genes: (WP_002583250.1 or HMPREF1083_RS13645 or HMPREF1083_RS00525 or HMPREF1083_RS18695 or HMPREF1083_RS10275 or WP_002585977.1 or HMPREF1083_RS18690) or (HMPREF1083_RS18690 or WP_002585977.1 or HMPREF1083_RS10275 or HMPREF1083_RS18695 or HMPREF1083_RS00525 or WP_002583250.1 or HMPREF1083_RS13645)

21. Aldehyde Dehydrogenase (Acetaldehyde, NAD), EC 1.2.1.3, 1.2.1.5
   Acetaldehyde + H2O + NAD+ → Acetate + 2 H+ + NADH  (cytosol)
   Genes: WP_038260323.1 or WP_038260294.1 or WP_002585640.1

22. Acetyl Coenzyme A Synthetase, EC 6.2.1.1
   Acetate + ATP + CoA → Acetyl-CoA + AMP + Diphosphate  (cytosol)

23. aldehyde dehydrogenase D glyceraldehyde NAD
   D-Glyceraldehyde + H2O + NAD+ → D-glycerate + 2 H+ + NADH  (cytosol)
   Genes: WP_038260323.1 or WP_038260294.1 or WP_002585640.1

24. 6-phospho-beta-glucosidase, EC 3.2.1.86
   6-Phospho-beta-D-glucosyl-(1,4)-D-glucose + H2O → D-Glucose 6-phosphate + D-glucose  (cytosol)
   Genes: (HMPREF1083_RS20775 or HMPREF1083_RS00465 or HMPREF1083_RS07180 or WP_002587034.1) or (WP_002587034.1 or HMPREF1083_RS07180 or HMPREF1083_RS00465 or HMPREF1083_RS20775)

25. aldose 1-epimerase (glucose), reversible, EC 5.1.3.3
   beta D-glucose ⇌ D-glucose  (cytosol)
   Genes: WP_002587493.1 or HMPREF1083_RS00845

26. Hexokinase (D-Glucose:ATP), EC 2.7.1.1, 2.7.1.2
   ATP + D-glucose → ADP + D-Glucose 6-phosphate + H+  (cytosol)
   Genes: WP_002585294.1 or WP_002583408.1 or HMPREF1083_RS11680 or HMPREF1083_RS01365

27. Enolase, EC 4.2.1.11
   D-Glycerate 2-phosphate ⇌ H2O + Phosphoenolpyruvate  (cytosol)
   Genes: 999406.3.4473_3.peg or 999406.3.5470_3.peg

28. Pyruvate Kinase, EC 2.7.1.40
   ADP + H+ + Phosphoenolpyruvate → ATP + Pyruvate  (cytosol)
   Genes: 999406.3.2214_36.peg

29. L-Lactate Dehydrogenase, EC 1.1.1.27
   L-lactate + NAD+ ⇌ H+ + NADH + Pyruvate  (cytosol)
   Genes: (HMPREF1083_RS17085 or WP_002586331.1) or (HMPREF1083_RS17085 or WP_002586331.1)

30. Pyruvate,phosphate dikinase., EC 2.7.9.1
   ATP + phosphate + Pyruvate → AMP + H+ + Phosphoenolpyruvate + Diphosphate  (cytosol)
   Genes: WP_002586237.1 or HMPREF1083_RS16620

31. phosphoenolpyruvate synthase, EC 2.7.9.2
   ATP + H2O + Pyruvate → AMP + 2 H+ + Phosphoenolpyruvate + phosphate  (cytosol)
   Genes: HMPREF1083_RS10350

32. fructose-1-phosphate kinase, EC 2.7.1.56
   ATP + D-Fructose 1-phosphate → ADP + D-Fructose 1,6-bisphosphate + H+  (cytosol)
   Genes: (unknown gene and (HMPREF1083_RS16960 or WP_038259197.1)) or (HMPREF1083_RS24040 or WP_002587626.1 or WP_038259223.1)

33. fructose-1-phosphatase
   D-Fructose 1-phosphate + H2O → D-Fructose + phosphate  (cytosol)
   Genes: WP_002588212.1

34. glucose-1-phosphate adenylyltransferase, EC 2.7.7.27
   ATP + D-Glucose 1-phosphate + H+ → ADP alpha-D-glucoside(2-) + Diphosphate  (cytosol)
   Genes: (HMPREF1083_RS23595 or HMPREF1083_RS12670 or WP_002585478.1 or HMPREF1083_RS12665 or WP_002587542.1) and HMPREF1083_RS23590

35. ATPD-glucose 6-phosphotransferase, EC 2.7.1.1
   ATP + beta D-glucose → ADP + beta-D-glucose 6-phosphate + H+  (cytosol)
   Genes: HMPREF1083_RS01365 or HMPREF1083_RS11680 or WP_002583408.1 or WP_002585294.1

36. pyruvate dehydrogenase (dihydrolipoamide dehydrogenase), EC 1.8.1.4
   dihydrolipoamide + NAD+ → H+ + lipoamide + NADH  (cytosol)
   Genes: HMPREF1083_RS18820 or HMPREF1083_RS10910 or HMPREF1083_RS08785

37. Phosphofructokinase, EC 2.7.1.11
   ATP + D-Tagatose 6-phosphate → ADP + H+ + D-Tagatose 1,6-biphosphate  (cytosol)
   Genes: (unknown gene and (WP_038259197.1 or HMPREF1083_RS16960)) or (WP_002586076.1 or WP_002584486.1 or HMPREF1083_RS07235 or HMPREF1083_RS23165 or HMPREF1083_RS24880 or WP_002587504.1 or WP_002587782.1 or WP_002588427.1 or WP_002587469.1 or WP_002583759.1 or HMPREF1083_RS03425 or HMPREF1083_RS03455 or HMPREF1083_RS28480 or WP_002583753.1 or HMPREF1083_RS23405) or WP_002585837.1 or (WP_038259223.1 or HMPREF1083_RS24040 or WP_002587626.1)

38. phosphoglucose isomerase
   Kanosamine 6-phosphate ⇌ Aminofructose 6-phosphate  (cytosol)
   Genes: WP_002584190.1

Genes: WP_002587034.1, HMPREF1083_RS20775, HMPREF1083_RS00465, HMPREF1083_RS07180, HMPREF1083_RS04385, WP_002583250.1, HMPREF1083_RS13645, HMPREF1083_RS00525, HMPREF1083_RS18695, HMPREF1083_RS10275, WP_002585977.1, HMPREF1083_RS18690, WP_038260323.1, WP_038260294.1, WP_002585640.1, HMPREF1083_RS22305, 999406.3.4473_3.peg, 999406.3.5470_3.peg, 999406.3.167_5.peg, 999406.3.1692_5.peg, 999406.3.3425_5.peg, 999406.3.3723_5.peg, 999406.3.3724_5.peg, 999406.3.4793_5.peg, 999406.3.4864_5.peg, 999406.3.808_4.peg, 999406.3.191_9.peg, 999406.3.2087_9.peg, HMPREF1083_RS16960, WP_038259197.1, HMPREF1083_RS24040, WP_002587626.1, WP_038259223.1, WP_002588212.1, HMPREF1083_RS29055, WP_002585462.1, HMPREF1083_RS12585, WP_002587493.1, HMPREF1083_RS00845, 999406.3.5190_11.peg, 999406.3.1670_12.peg, HMPREF1083_RS23595, HMPREF1083_RS12670, WP_002585478.1, HMPREF1083_RS12665, WP_002587542.1, HMPREF1083_RS23590, WP_002585294.1, WP_002583408.1, HMPREF1083_RS11680, HMPREF1083_RS01365, HMPREF1083_RS17085, WP_002586331.1, HMPREF1083_RS18820, HMPREF1083_RS10910, HMPREF1083_RS08785, 999406.3.3691_22.peg, 999406.3.3725_22.peg, 999406.3.4066_22.peg, 999406.3.4832_22.peg, 999406.3.5216_22.peg, 999406.3.742_26.peg, 999406.3.748_26.peg, WP_002586076.1, WP_002584486.1, HMPREF1083_RS07235, HMPREF1083_RS23165, HMPREF1083_RS24880, WP_002587504.1, WP_002587782.1, WP_002588427.1, WP_002587469.1, WP_002583759.1, HMPREF1083_RS03425, HMPREF1083_RS03455, HMPREF1083_RS28480, WP_002583753.1, HMPREF1083_RS23405, WP_002585837.1, 999406.3.1471_27.peg, 999406.3.5191_30.peg, WP_002584190.1, WP_002587292.1, WP_002587323.1, WP_002586237.1, HMPREF1083_RS16620, HMPREF1083_RS10350, 999406.3.2214_36.peg, 999406.3.3692_45.peg, 999406.3.3726_45.peg, 999406.3.5192_45.peg